Organism: Mus musculus (translated from human by orthology)
Evidence: text mining, prediction, high-throughput screens or automatic expansion of pathway diagrams; not curated as such by hand

Text-mined or predicted regulation:
- Transcription factors without a cited paper, each regulates transcription of [this gene product]: Cebpa, Ctcf, E2f1, Egr1, Fos, Foxa1, Gata3, Hnf4a, Tfap2c [PAZAR, DoRothEA confidence D]; Esr1 [JASPAR, PAZAR, DoRothEA confidence C]; Ets1 [HOCOMOCO, PAZAR, DoRothEA confidence C]; Mbd3 [ReMap, DoRothEA confidence D]

Target: Lrfn4
Identifier: Q80XU8
Protein name: Leucine-rich repeat and fibronectin type-III domain-containing protein 4